MapMan bin: Nucleotide metabolism > purines > phosphotransfers > adenylate kinase
Species: Vanilla planifolia
Database: MapMan bin assignment (PLAZA 5.0)
Identifier: 6.1.4.1
Parent bin: Nucleotide metabolism > purines > phosphotransfers

Genes assigned to this bin (8):
- HPP92_003741
- HPP92_003780
- HPP92_003781
- HPP92_005417
- HPP92_020778
- HPP92_023203
- HPP92_024231
- HPP92_024249
